DTMP biosynthesis via salvage pathway in Ferrimonas sediminicola

Class: Pyrimidine metabolism. Proteins placed by automatic annotation (unreviewed entries).

Sub-pathway: dTMP from thymine
Step 1 of 2: thymidine phosphorylase (EC 2.4.2.4); pyrimidine-nucleoside phosphorylase (EC 2.4.2.2). Genes: deoA (FCL40_07970, A0A4U1BE13)
  thymidine + phosphate = 2-deoxy-alpha-D-ribose 1-phosphate + thymine [RHEA:16037]
